Coenzyme A biosynthesis in Hordeum vulgare subsp. vulgare

Class: Cofactor biosynthesis. Proteins placed by automatic annotation (unreviewed entries).

Sub-pathway: CoA from (R)-pantothenate
Step 1 of 5: pantothenate kinase (EC 2.7.1.33). Genes: LOC123400076 (A0A8I6XV23)
  (R)-pantothenate + ATP = (R)-4'-phosphopantothenate + ADP + H(+) [RHEA:16373]
  (R)-4'-phosphopantetheine + H2O = (R)-pantetheine + phosphate [RHEA:68328]
  (R)-4'-phosphopantetheine sulfonate + H2O = (R)-pantetheine sulfonate + phosphate [RHEA:68336]
  (R)-4'-phosphopantothenate + H2O = (R)-pantothenate + phosphate [RHEA:68332]
